Tyrosine metabolism - Acetobacter pomorum
KEGG pathway apom00350
Organism: Acetobacter pomorum (Prokaryotes > Bacteria > Alphaproteobacteria > Acetobacter)
Genes are placed on KEGG's reference pathway by orthology. The organism may not use every step.
Only part of this genome's gene assignments is listed here.
Class: Metabolism > Amino acid metabolism

Reactions
* L-Tyrosine <=> 3-(4-Hydroxyphenyl)pyruvate. L-Tyrosine + 2-Oxoglutarate <=> 3-(4-Hydroxyphenyl)pyruvate + L-Glutamate (R00734, EC 2.6.1.1, 2.6.1.9). Catalysed by aspartate aminotransferase: CPF11_10445, CPF11_10450; histidinol-phosphate aminotransferase: CPF11_09110.
* 3,4-Dihydroxy-L-phenylalanine => Dopamine. 3,4-Dihydroxy-L-phenylalanine <=> Dopamine + CO2 (R02080, EC 4.1.1.28). Catalysed by aromatic-L-amino-acid/L-tryptophan decarboxylase: CPF11_01885.
* L-Tyrosine => Tyramine. L-Tyrosine <=> Tyramine + CO2 (R00736, EC 4.1.1.28). Catalysed by aromatic-L-amino-acid/L-tryptophan decarboxylase: CPF11_01885.
* Succinate semialdehyde => Succinate. Succinate semialdehyde + NAD+ + H2O <=> Succinate + NADH + H+ (R00713, EC 1.2.1.16). Catalysed by succinate-semialdehyde dehydrogenase / glutarate-semialdehyde dehydrogenase: CPF11_07225, CPF11_09420, CPF11_10165, CPF11_14015.
* Succinate semialdehyde => Succinate. Succinate semialdehyde + NADP+ + H2O <=> Succinate + NADPH + H+ (R00714, EC 1.2.1.16, 1.2.1.79). Catalysed by succinate-semialdehyde dehydrogenase / glutarate-semialdehyde dehydrogenase: CPF11_07225, CPF11_09420, CPF11_10165, CPF11_14015.
* 3,4-Dihydroxyphenylethyleneglycol <=> 3,4-Dihydroxymandelaldehyde. 3,4-Dihydroxyphenylethyleneglycol + NAD+ <=> 3,4-Dihydroxymandelaldehyde + NADH + H+ (R04880, EC 1.1.1.1). Catalysed by S-(hydroxymethyl)glutathione dehydrogenase / alcohol dehydrogenase: CPF11_01085; alcohol dehydrogenase, propanol-preferring: CPF11_03135, CPF11_07220.
